Nitrotoluene degradation - Streptomyces angustmyceticus
KEGG pathway sanu00633
Organism: Streptomyces angustmyceticus (Prokaryotes > Bacteria > Actinomycetota > Streptomyces)
Derived from the reference map by orthology, which does not show that the pathway is active here.
Class: Metabolism > Xenobiotics biodegradation and metabolism

Reactions:
  Trinitrotoluene => 4-Hydroxylamino-2,6-dinitrotoluene. Trinitrotoluene + 2 NADPH + 2 H+ <=> 4-Hydroxylamino-2,6-dinitrotoluene + 2 NADP+ + H2O (R08014, EC 1.-.-.-). Catalysed by N-ethylmaleimide reductase: K7396_18615, K7396_18630, K7396_27455, K7396_03720.
  2,4-Diamino-6-nitrotoluene <=> 2,4-Diamino-6-hydroxylaminotoluene (R08034, EC 1.12.99.6). Catalysed by hydrogenase large subunit: K7396_01990; hydrogenase small subunit: K7396_01995.
  Trinitrotoluene => 4-Hydroxylamino-2,6-dinitrotoluene. Trinitrotoluene + 2 NADH + 2 H+ <=> 4-Hydroxylamino-2,6-dinitrotoluene + 2 NAD+ + H2O (R08017, EC 1.-.-.-). Catalysed by N-ethylmaleimide reductase: K7396_18615, K7396_18630, K7396_27455, K7396_03720.
  Trinitrotoluene => 2-Hydroxylamino-4,6-dinitrotoluene. Trinitrotoluene + 2 NADH + 2 H+ <=> 2-Hydroxylamino-4,6-dinitrotoluene + 2 NAD+ + H2O (R08042, EC 1.-.-.-). Catalysed by N-ethylmaleimide reductase: K7396_18615, K7396_18630, K7396_27455, K7396_03720.
